Organism: Carica papaya
Source: MapMan bin assignment (PLAZA 5.0)

Genes assigned to this bin (3):
- Cpa.g.sc1.357
- Cpa.g.sc84.43
- Cpa.g.sc84.44

MapMan bin: Protein biosynthesis > ribosome biogenesis > small ribosomal subunit (SSU) > SSU proteome > component RPS2
Identifier: 17.1.3.1.2
Parent bin: Protein biosynthesis > ribosome biogenesis > small ribosomal subunit (SSU) > SSU proteome
